One subsystem of 16bestgem Saccharina japonica, a genome-scale metabolic model of Saccharina japonica: 7 reactions and 27 genes.

1. (R)-Mevalonate:NADP+ oxidoreductase (CoA acylating)
   2 NADP+ + coenzyme A + (R)-mevalonate <=> 2 H+ + 2 NADPH + (S)-3-hydroxy-3-methylglutaryl-CoA  (cytosol)
   Genes: (SJ05150) or (SJ18779) or (SJ11381) or (SJ18779 and SJ05150) or (SJ11197 and SJ18775)

2. (S)-3-Hydroxy-3-methylglutaryl-CoA acetoacetyl-CoA-lyase
   acetoacetyl-CoA + H2O + acetyl-CoA <=> H+ + coenzyme A + (S)-3-hydroxy-3-methylglutaryl-CoA  (cytosol)
   Genes: (SJ06617) or (SJ11593) or (SJ10960) or (SJ10959) or (SJ08807 and SJ08808) or (SJ10960 and SJ10959) or (SJ06617 and SJ11593)

3. Acetyl-CoA:acetyl-CoA C-acetyltransferase
   2 acetyl-CoA <=> acetoacetyl-CoA + coenzyme A  (cytosol)
   Genes: (SJ16470) or (SJ21390) or (SJ14898) or (SJ21818) or (SJ09371) or (SJ14478) or (SJ21817 and SJ21818) or (SJ13207)

4. ATP:(R)-mevalonate 5-phosphotransferase
   (R)-mevalonate + ATP <=> H+ + (R)-5-phosphomevalonate + ADP  (cytosol)
   Genes: (SJ09599 and SJ11576) or (SJ11576)

5. ATP:(R)-5-phosphomevalonate phosphotransferase
   (R)-5-phosphomevalonate + ATP <=> (R)-mevalonate diphosphate + ADP  (cytosol)
   Genes: SJ04742

6. ATP:(R)-5-diphosphomevalonate carboxy-lyase (dehydrating)
   (R)-mevalonate diphosphate + ATP => 3-methylbut-3-en-1-yl diphosphate + CO2 + ADP + phosphate  (cytosol)
   Genes: (SJ12482) or (SJ05356)

7. Isopentenyl-diphosphate delta3-delta2-isomerase
   3-methylbut-3-en-1-yl diphosphate <=> prenyl diphosphate  (cytosol)
   Genes: (SJ15203) or (SJ13532) or (SJ22454)

Subsystem: isoprene biosynthesis II (engineered)